A KEGG organism pathway
Organism: Spodoptera litura (tobacco cutworm) (Eukaryotes > Animals > Insects > Lepidoptera)
Derived from the reference map by orthology, which does not show that the pathway is active here.

Reaction sequence 1:
1) L-Glutamate => gamma-L-Glutamyl-L-cysteine. ATP + L-Glutamate + L-Cysteine <=> ADP + Orthophosphate + gamma-L-Glutamyl-L-cysteine (R00894, EC 6.3.2.2). Catalysed by glutamate---cysteine ligase catalytic subunit: Gclc (111356306); glutamate---cysteine ligase regulatory subunit: Gclm (111350803).
2) gamma-L-Glutamyl-L-cysteine => Glutathione. ATP + gamma-L-Glutamyl-L-cysteine + Glycine <=> ADP + Orthophosphate + Glutathione (R00497, EC 6.3.2.3). Catalysed by glutathione synthase: 111350758.

Further reactions:
gamma-L-Glutamyl-L-cysteine => L-Cysteine + 5-Oxoproline. gamma-L-Glutamyl-L-cysteine <=> 5-Oxoproline + L-Cysteine (R02743, EC 4.3.2.9). Catalysed by gamma-glutamylcyclotransferase: LOC111353181 (111353181), LOC111353307 (111353307), LOC111353384 (111353384).
5-Oxoproline => L-Glutamate. ATP + 5-Oxoproline + 2 H2O <=> ADP + Orthophosphate + L-Glutamate (R00251, EC 3.5.2.9). Catalysed by 5-oxoprolinase (ATP-hydrolysing): 111350837.
Glutathione => Cys-Gly + L-Glutamate. Glutathione + H2O <=> Cys-Gly + L-Glutamate (R00494, EC 3.4.19.13). Catalysed by gamma-glutamyltranspeptidase / glutathione hydrolase: 111352399, 111355861; gamma-glutamyltranspeptidase / glutathione hydrolase / leukotriene-C4 hydrolase: 111364970, 111365050.
Cys-Gly => Glycine + L-Cysteine. Cys-Gly + H2O <=> L-Cysteine + Glycine (R00899, EC 3.4.11.1, 3.4.11.2). Catalysed by leucyl aminopeptidase: Dip-B (111360068); aminopeptidase N: 111355378, 111355379, 111355380, 111355382, Apn2 (111355383), 111355387, 111357085, 111362400; cytosol aminopeptidase: 111357721, S-Lap (111360752).
Glutathione + L-Amino acid => (5-L-Glutamyl)-L-amino acid + Cys-Gly. Glutathione + L-Amino acid <=> Cys-Gly + (5-L-Glutamyl)-L-amino acid (R01262, EC 2.3.2.2). Catalysed by gamma-glutamyltranspeptidase / glutathione hydrolase: 111352399, 111355861; gamma-glutamyltranspeptidase / glutathione hydrolase / leukotriene-C4 hydrolase: 111364970, 111365050.
(5-L-Glutamyl)-L-amino acid <=> 5-Oxoproline + L-Amino acid (R03749, EC 4.3.2.9). Catalysed by gamma-glutamylcyclotransferase: LOC111353181, LOC111353307, LOC111353384.
Glutathione => Glutathione disulfide. Insulin + 2 Glutathione <=> Reduced insulin + Glutathione disulfide (R02824, EC 1.8.4.2). Catalysed by protein-disulfide reductase (glutathione): 111348724.
Glutathione => Glutathione disulfide. Lipid hydroperoxide + 2 Glutathione <=> Lipid + Glutathione disulfide + 2 H2O (R03167, EC 1.11.1.12). Catalysed by phospholipid-hydroperoxide glutathione peroxidase: 111357572, 111357612.
RX + Glutathione => R-S-Glutathione. RX + Glutathione <=> Halide + R-S-Glutathione (R03522, EC 2.5.1.18). Catalysed by glutathione S-transferase: 111347873, 111348827, 111348828, 111348844, 111349158, 111349159, 111349160, 111349356, 111349357, GSTo3 (111351376), 111351681, 111351682, 111351683, 111351684, 111352663, 111352669, GSTe6 (111355027), 111355915, GSTd2 (111355916), gfzf (111356006), GSTd1 (111356204), GSTe2 (111357178), 111357717, GSTo1 (111358895), GSTo2 (111359043), GSTt1 (111362252), 111364447, 111364724, 111364883, 111364904; prostaglandin-H2 D-isomerase / glutathione transferase: 111353755, 111353905, 111354038, 111356016, 111356033, 111356101.
R-S-Glutathione => R-S-Cysteinylglycine + L-Glutamate. R-S-Glutathione + H2O <=> R-S-Cysteinylglycine + L-Glutamate (R03916, EC 2.3.2.2). Catalysed by gamma-glutamyltranspeptidase / glutathione hydrolase: 111352399, 111355861; gamma-glutamyltranspeptidase / glutathione hydrolase / leukotriene-C4 hydrolase: 111364970, 111365050.
R-S-Cysteinylglycine => S-Substituted L-cysteine + Glycine. R-S-Cysteinylglycine + H2O <=> S-Substituted L-cysteine + Glycine (R04951, EC 3.4.11.1, 3.4.11.2). Catalysed by leucyl aminopeptidase: Dip-B; aminopeptidase N: 111355378, 111355379, 111355380, 111355382, Apn2, 111355387, 111357085, 111362400; cytosol aminopeptidase: 111357721, S-Lap.
Glutathione => Glutathione disulfide. Protein dithiol + Glutathione disulfide <=> Protein disulfide + 2 Glutathione (R03915, EC 1.8.4.2). Catalysed by protein-disulfide reductase (glutathione): 111348724.
Glutathione <=> Cys-Gly + 5-Oxoproline (R11861, EC 4.3.2.7). Catalysed by glutathione-specific gamma-glutamylcyclotransferase: LOC111348821 (111348821), LOC111348930 (111348930).
Glutathione => Glutathione disulfide. 2 Glutathione + ROOH <=> Glutathione disulfide + H2O + ROH (R12578, EC 1.11.1.27). Catalysed by peroxiredoxin 6: Prx6a (111361023).
Spermidine => Spermine. S-Adenosylmethioninamine + Spermidine <=> 5'-Methylthioadenosine + Spermine (R02869, EC 2.5.1.22). Catalysed by spermine synthase: 111349681.
Tryparedoxin => Tryparedoxin disulfide. 2'-Deoxyribonucleoside diphosphate + Tryparedoxin disulfide + H2O <=> Ribonucleoside diphosphate + Tryparedoxin (R08363, EC 1.17.4.1). Catalysed by ribonucleoside-diphosphate reductase subunit M1: RnrL (111348339); ribonucleoside-diphosphate reductase subunit M2: RnrS (111353230).
Trypanothione => Trypanothione disulfide. 2'-Deoxyribonucleoside diphosphate + Trypanothione disulfide + H2O <=> Ribonucleoside diphosphate + Trypanothione (R08364, EC 1.17.4.1). Catalysed by ribonucleoside-diphosphate reductase subunit M1: RnrL; ribonucleoside-diphosphate reductase subunit M2: RnrS.
NADP+ => NADPH. Isocitrate + NADP+ <=> 2-Oxoglutarate + CO2 + NADPH + H+ (R00267, EC 1.1.1.42). Catalysed by isocitrate dehydrogenase: Idh (111351550), 111353386.
NADP+ => NADPH. 6-Phospho-D-gluconate + NADP+ <=> D-Ribulose 5-phosphate + CO2 + NADPH + H+ (R01528, EC 1.1.1.44). Catalysed by 6-phosphogluconate dehydrogenase: Pgd (111360573).
NADP+ => NADPH. beta-D-Glucose 6-phosphate + NADP+ <=> D-Glucono-1,5-lactone 6-phosphate + NADPH + H+ (R02736, EC 1.1.1.363, 1.1.1.49). Catalysed by glucose-6-phosphate 1-dehydrogenase: Zw (111362901).
L-Ornithine => Putrescine. L-Ornithine <=> Putrescine + CO2 (R00670, EC 4.1.1.17). Catalysed by ornithine decarboxylase: 111350750.
Putrescine => Spermidine. S-Adenosylmethioninamine + Putrescine <=> 5'-Methylthioadenosine + Spermidine (R01920, EC 2.5.1.16). Catalysed by spermidine synthase: SpdS (111348317).
Cadaverine => Aminopropylcadaverine. S-Adenosylmethioninamine + Cadaverine <=> 5'-Methylthioadenosine + Aminopropylcadaverine (R08359, EC 2.5.1.16). Catalysed by spermidine synthase: SpdS.

Name of this pathway: Glutathione metabolism - Spodoptera litura (tobacco cutworm)
KEGG pathway sliu00480
Class: Metabolism > Metabolism of other amino acids

Modules complete in this genome:
Glutathione biosynthesis, glutamate => glutathione (M00118)
